# Amyotrophic lateral sclerosis - Nannospalax galili (Upper Galilee mountains blind mole rat)
KEGG pathway ngi05014
Organism: Nannospalax galili (Upper Galilee mountains blind mole rat) (Eukaryotes > Animals > Mammals > Rodents)
Projected from a reference pathway through KEGG orthologs, so not all of it need apply to this organism.
Class: Human Diseases > Neurodegenerative disease

Amyotrophic lateral sclerosis (ALS) is a neurodegenerative disorder characterized by a progressive degeneration of motor neurons in the brain and spinal cord. In 90% of patients, ALS is sporadic, with no clear genetic linkage. On the other hand, the remaining 10% of cases show familial inheritance, with mutations in SOD1, TDP43(TARDBP), FUS, or C9orf72 genes being the most frequent causes. In spite of such difference, familial ALS and sporadic ALS have similarities in their pathological features. Proposed disease mechanisms contributing to motor neuron degeneration in ALS are: impaired proteostasis, aberrant RNA processing, mitochondrial disfunction and oxidative stress, microglia activation, and axonal dysfunction.

## Interactions and regulation (reference wiring, genes placed by orthology)
Key: -> activation, -| inhibition, => induced expression, =| repressed expression, --- binding, -+- dissociation, ..> indirect effect, -/- lost interaction, ... state change.
Apaf1 -> Casp9
Casp9 -> Casp3/103744668 [CASP3]
Casp1 -> Bid
Tardbp -| ND1 group (ND1, ND2, ND3, ND4, ND4L, ND5, ND6, Ndufv1, Ndufv3, Ndufa1, Ndufa2, Ndufa3, Coxfa4l2, Coxfa4, Ndufa5, Ndufa6, Ndufa7, Ndufa8, Ndufa9, Ndufa10, Ndufab1, Ndufa11, Ndufa12, Ndufa13, Ndufb2, Ndufb3, Ndufb4, Ndufb5, Ndufb6, Ndufb7, Ndufb8, Ndufb9, Ndufb10, Ndufb11, Ndufs1, Ndufs2, Ndufs3, Ndufs4, Ndufs5, Ndufs6, Ndufs7, Ndufs8, Ndufc1, Ndufc2, 103735420 [NDUFV2], 103740029 [NDUFV2], 103743266 [NDUFV2])
Bcl2l1 -/- 103740800 [CYC]/103751785 [CYC]
103740800 [CYC]/103751785 [CYC] -> Casp9
Bax -> 103740800 [CYC]/103751785 [CYC] (indirect effect)
Bad -> 103740800 [CYC]/103751785 [CYC] (indirect effect)
Bcl2 --- Sod1
Sod1 -> Superoxide/Hydrogen peroxide/Peroxynitrite
Sod1 -| Bcl2; Tomm40l/Tomm40; Vdac1
Sod1 -| Sdha group (Sdha, Sdhb, Sdhc, Sdhd); COX3 group (COX3, COX1, COX2, Cox7a2l, 103729818 [COX4], 103731081 [COX4], 103736883 [COX5A], 103738129 [COX5B], 103726314 [COX6A], 103740008 [COX6A], 103729930 [COX6B], 103744812 [COX6B], 103732827 [COX6C], 103729087 [COX7A], 103750679 [COX7A], 103737829 [COX7B], 103737882 [COX7B], 103739114 [COX7C], 103749033 [COX7C], 103749082 [COX7C], 103738810 [COX8], 103751059 [COX8], 108490133 [COX8]) (indirect effect)
Superoxide/Hydrogen peroxide/Peroxynitrite -| Slc1a2
Bcl2 -/- 103740800 [CYC]/103751785 [CYC]
Als2 --- Rac1
Als2 -/- Rab5a
Nos2 -> Nitric oxide
Pink1 -> Park2/103729225 [PARK2]
the complex of Tbk1 + Tank -> Smcr8 (phosphorylation)
the complex of Tbk1 + Tank -/- Optn; Sqstm1
Sqstm1 -/- Map1lc3b/Map1lc3a
Optn -/- Map1lc3b/Map1lc3a
Mtor -| the complex of Ulk1/Ulk2 + Atg13 + Rb1cc1 + Atg101 (phosphorylation)
the complex of C9orf72 + Wdr41 + Smcr8 -> Rab8a/Rab39b
Rab1a -/- C9orf72
C9orf72 -/- the complex of Ulk1/Ulk2 + Atg13 + Rb1cc1 + Atg101
Ambra1 -> the complex of Becn1/Becn2 + Pik3r4 + Nrbf2 + Pik3c3 + Atg14 (phosphorylation)
the complex of Becn1/Becn2 + Pik3r4 + Nrbf2 + Pik3c3 + Atg14 -> 1-Phosphatidyl-1D-myo-inositol 3-phosphate
1-Phosphatidyl-1D-myo-inositol 3-phosphate -> Wipi1/Wipi2
Atg2b/Atg2a --- Wipi1/Wipi2
Sod1 -| the complex of Psma6 group (Psma6, Psma2, Psma4, Psma7, Psma8, Psma5, Psma1, Psma3, Psmb6, Psmb7, Psmb3, Psmb2, Psmb5, Psmb1, Psmb4) + Psmc2 group (Psmc2, Psmc1, Psmc4, Psmc6, Psmc3, Psmc5, Psmd2, Psmd1, Psmd3, Psmd9, Psmd12, Psmd11, Psmd6, Psmd7, Psmd13, Psmd4, Psmd14, Psmd8, Adrm1, Sem1) (phosphorylation)
Sod1 -/- Ppp3ca group (Ppp3ca, Ppp3cb, Ppp3cc, Ppp3r1, Ppp3r2)
Sod1 -| Derl1/103743862 [DERL1]
Ppp3ca group -/- Tardbp
Tardbp -| the complex of Psma6 group + Psmc2 group (indirect effect)
the complex of Ulk1/Ulk2 + Atg13 + Atg101 -> the complex of Becn1/Becn2 + Pik3r4 + Nrbf2 + Pik3c3 + Atg14 (phosphorylation)
Ncbp1 --- RNA
Nxf3 group (Nxf3, Nxf1, 103724746 [NXF], 103724751 [NXF], 103746221 [NXF]) --- RNA
Alyref --- RNA
Nxt1/Nxt2 --- RNA
Srsf3/Srsf7 --- RNA
the complex of Park2/103729225 [PARK2] + Hdac6 -> Tardbp (ubiquitination)
Tardbp -/- RNA
Fus -/- RNA
Atxn2l/Atxn2 -/- RNA
Hnrnpa1 group (Hnrnpa1, Hnrnpa3, Hnrnpa2b1, 103748244 [HNRNPA1_3]) -/- RNA
L-Glutamate -> Gria1 group (Gria1, Gria2, Grin1, Grin2a, Grin2b, Grin2c, Grin2d)
Sod1 -| Hspa5 (phosphorylation)
Hspa5 -| Atf6; Ern1; Eif2ak3 (phosphorylation)
Ern1 -> Xbp1; Traf2
Traf2 -> Map3k5
Atf6 => Ddit3
Eif2ak3 -> Eif2s1
Eif2s1 -> Atf4
Atf4 => Ddit3
Chchd10 -/- Tardbp
Vapb -| Atf6 (phosphorylation)
Tnf -> Tnfrsf1a/Tnfrsf1b
Tnfrsf1a/Tnfrsf1b -> Daxx
Daxx -> Map3k5
Map3k5 -> Map2k3; Map2k6 (phosphorylation)
Map2k6 -> Mapk12 group (Mapk12, Mapk11, Mapk13, Mapk14) (phosphorylation)
Mapk12 group phosphorylates Nefl, Nefm and Nefh
Nefh -| Kif5c group (Kif5c, Kif5a, Kif5b, Klc2, Klc1, Klc4, Klc3)
Nefm -| Kif5c group
Nefl -| Kif5c group
Map2k3 -> Mapk12 group (phosphorylation)
Nos1 -> Nitric oxide
Nrg1 group (Nrg1, Nrg2, Nrg3, Nrg4) -/- Erbb4
Copper -> Sod1
Sod1 -> Hydrogen peroxide
Gpx7 group (Gpx7, Gpx8, Gpx5, Gpx6, Gpx3, Gpx2, Gpx1) -> H2O
Cat -> H2O
Sod1 -> Hydroxyl radical
Hydroxyl radical -| Nefl; Nefm; Nefh
Sod1 -| Nefl
Prph --- Nefl; Nefm; Nefh
Sod1 -| the complex of Hap1 + Dctn1 group (Dctn1, Dctn2, Dctn3, Dctn4, Dctn5, Dctn6, Actr1b, Actr1a, Actr10) + Dnah5 group (Dnah5, Dnah14, Dnah7, Dnah10, Dnah8, Dnah6, Dnah11, Dnah3, Dnah12, Dnah17, Dnah1, Dnah9, Dnah2, Dnali1, Dnai1, Dnai2, Dnal1, Dnal4)

## Genes
Sdha (103749659): succinate dehydrogenase complex flavoprotein subunit A [K00234; EC 1.3.5.1]
Sdhb (103725310): succinate dehydrogenase complex iron sulfur subunit B [K00235; EC 1.3.5.1]
Sdhc (103745944): succinate dehydrogenase complex subunit C [K00236]
Sdhd (103733879): succinate dehydrogenase complex subunit D [K00237]
103737005: cytochrome b-c1 complex subunit Rieske, mitochondrial [K00411; EC 7.1.1.8]
CYTB (15088435): cytochrome b [K00412]
103735265: cytochrome c1, heme protein, mitochondrial [K00413]
103750218: cytochrome b-c1 complex subunit 1, mitochondrial [K00414]
103742750: cytochrome b-c1 complex subunit 2, mitochondrial [K00415]
103730312: cytochrome b-c1 complex subunit 6, mitochondrial [K00416]
103745841: cytochrome b-c1 complex subunit 7 [K00417]
103747034: cytochrome b-c1 complex subunit 8 [K00418]
103740458: cytochrome b-c1 complex subunit 9 [K00419]
103737315: cytochrome b-c1 complex subunit 10 [K00420]
Gpx7 (103730246): glutathione peroxidase 7 [K00432; EC 1.11.1.9]
Gpx8 (103739922): glutathione peroxidase 8 (putative) [K00432; EC 1.11.1.9]
Gpx5 (103746321): glutathione peroxidase 5 [K00432; EC 1.11.1.9]
Gpx6 (103746333): glutathione peroxidase 6 [K00432; EC 1.11.1.9]
Gpx3 (103749068): glutathione peroxidase 3 [K00432; EC 1.11.1.9]
Gpx2 (103749274): glutathione peroxidase 2 [K00432; EC 1.11.1.9]
Gpx1 (103750190): glutathione peroxidase 1 [K00432; EC 1.11.1.9]
Pik3c3 (103733619): phosphatidylinositol 3-kinase catalytic subunit type 3 [K00914; EC 2.7.1.137]
Casp1 (103743236): caspase 1 [K01370; EC 3.4.22.36]
Apaf1 (103733246): apoptotic peptidase activating factor 1 [K02084]
ATP8 (15088427): ATP synthase F0 subunit 8 [K02125]
ATP6 (15088428): ATP synthase F0 subunit 6 [K02126]
Atp5pb (103734902): ATP synthase, H+ transporting, mitochondrial Fo complex subunit B1 [K02127]
Atp5mc1 (103738355): ATP synthase, H+ transporting, mitochondrial Fo complex subunit C1 (subunit 9) [K02128]
Atp5mc2 (103738742): ATP synthase, H+ transporting, mitochondrial Fo complex subunit C2 (subunit 9) [K02128]
Atp5mc3 (103751764): ATP synthase, H+ transporting, mitochondrial Fo complex subunit C3 (subunit 9) [K02128]
Atp5pf (103745265): ATP synthase, H+ transporting, mitochondrial Fo complex subunit F6 [K02131]
Atp5f1a (103727847): ATP synthase, H+ transporting, mitochondrial F1 complex, alpha subunit 1, cardiac muscle [K02132]
Atp5f1b (103730213): ATP synthase, H+ transporting, mitochondrial F1 complex, beta polypeptide [K02133; EC 7.1.2.2]
Atp5f1d (103737336): ATP synthase, H+ transporting, mitochondrial F1 complex, delta subunit [K02134]
103728042: ATP synthase subunit epsilon, mitochondrial-like [K02135]
103731787: ATP synthase subunit epsilon-like protein, mitochondrial [K02135]
Atp5f1e (103741437): ATP synthase, H+ transporting, mitochondrial F1 complex, epsilon subunit [K02135]
Atp5f1c (103727293): ATP synthase, H+ transporting, mitochondrial F1 complex, gamma polypeptide 1 [K02136]
Atp5po (103736442): ATP synthase, H+ transporting, mitochondrial F1 complex, O subunit [K02137]
Atp5pd (103732747): ATP synthase, H+ transporting, mitochondrial Fo complex subunit D [K02138]
Bad (103738795): BCL2 associated agonist of cell death [K02158]
Bax (103743639): BCL2 associated X, apoptosis regulator [K02159]
Bcl2 (103740099): BCL2, apoptosis regulator [K02161]
103744668: caspase-3-like [K02187; EC 3.4.22.56]
Casp3 (103750475): caspase 3 [K02187; EC 3.4.22.56]
COX1 (15088425): cytochrome c oxidase subunit I [K02256; EC 7.1.1.9]
COX2 (15088426): cytochrome c oxidase subunit II [K02261]
COX3 (15088429): cytochrome c oxidase subunit III [K02262]
103729818: cytochrome c oxidase subunit 4 isoform 1, mitochondrial [K02263]
103731081: cytochrome c oxidase subunit 4 isoform 2, mitochondrial [K02263]
103736883: cytochrome c oxidase subunit 5A, mitochondrial [K02264]
103738129: cytochrome c oxidase subunit 5B, mitochondrial [K02265]
103726314: cytochrome c oxidase subunit 6A2, mitochondrial [K02266]
103740008: cytochrome c oxidase subunit 6A1, mitochondrial [K02266]
103729930: cytochrome c oxidase subunit 6B1 [K02267]
103744812: cytochrome c oxidase subunit 6B2 [K02267]
103732827: cytochrome c oxidase subunit 6C [K02268]
103729087: cytochrome c oxidase subunit 7A2, mitochondrial [K02270]
Cox7a2l (103736386): cytochrome c oxidase subunit 7A-related protein, mitochondrial [K02270]
103750679: cytochrome c oxidase subunit 7A1, mitochondrial [K02270]
103737829: cytochrome c oxidase subunit 7B, mitochondrial [K02271]
103737882: cytochrome c oxidase subunit 7B2, mitochondrial [K02271]
103739114: cytochrome c oxidase subunit 7C, mitochondrial [K02272]
103749033: cytochrome c oxidase subunit 7C, mitochondrial [K02272]
103749082: cytochrome c oxidase subunit 7C, mitochondrial [K02272]
103738810: cytochrome c oxidase subunit 8A, mitochondrial [K02273]
103751059: cytochrome c oxidase subunit 8B, mitochondrial-like [K02273]
108490133: cytochrome c oxidase subunit 8C, mitochondrial-like [K02273]
Daxx (103739701): death domain associated protein [K02308]
Psma1 (103750426): proteasome subunit alpha 1 [K02725; EC 3.4.25.1]
Psma2 (103736756): proteasome subunit alpha 2 [K02726; EC 3.4.25.1]
Psma3 (103739202): proteasome subunit alpha 3 [K02727; EC 3.4.25.1]
Psma4 (103726030): proteasome subunit alpha 4 [K02728; EC 3.4.25.1]
Psma5 (103747840): proteasome subunit alpha 5 [K02729; EC 3.4.25.1]
Psma6 (103734017): proteasome subunit alpha 6 [K02730; EC 3.4.25.1]
Psma7 (103742230): proteasome subunit alpha 7 [K02731; EC 3.4.25.1]
Psma8 (103745686): proteasome subunit alpha 8 [K02731; EC 3.4.25.1]
Psmb1 (103742346): proteasome subunit beta 1 [K02732; EC 3.4.25.1]
Psmb2 (103733306): proteasome subunit beta 2 [K02734; EC 3.4.25.1]
Psmb3 (103743801): proteasome subunit beta 3 [K02735; EC 3.4.25.1]
Psmb4 (103730064): proteasome subunit beta 4 [K02736; EC 3.4.25.1]
Psmb5 (103739472): proteasome subunit beta 5 [K02737; EC 3.4.25.1]
Psmb6 (103752192): proteasome subunit beta 6 [K02738; EC 3.4.25.1]
Psmb7 (103726882): proteasome subunit beta 7 [K02739; EC 3.4.25.1]
Psmd2 (103732654): proteasome 26S subunit, non-ATPase 2 [K03028]
Psmd4 (103730071): proteasome 26S subunit, non-ATPase 4 [K03029]
Psmd14 (103744087): proteasome 26S subunit, non-ATPase 14 [K03030]
Psmd8 (103750708): proteasome 26S subunit, non-ATPase 8 [K03031]
Psmd1 (103738205): proteasome 26S subunit, non-ATPase 1 [K03032]
Psmd3 (103731110): proteasome 26S subunit, non-ATPase 3 [K03033]
Psmd12 (103742194): proteasome 26S subunit, non-ATPase 12 [K03035]
Psmd11 (103746077): proteasome 26S subunit, non-ATPase 11 [K03036]
Psmd6 (103724479): proteasome 26S subunit, non-ATPase 6 [K03037]
Psmd7 (103734656): proteasome 26S subunit, non-ATPase 7 [K03038]
Psmd13 (103751058): proteasome 26S subunit, non-ATPase 13 [K03039]
Psmc2 (103732200): proteasome 26S subunit, ATPase 2 [K03061]
Psmc1 (103724618): proteasome 26S subunit, ATPase 1 [K03062]
Psmc4 (103750750): proteasome 26S subunit, ATPase 4 [K03063]
Psmc6 (103739237): proteasome 26S subunit, ATPase 6 [K03064]
Psmc3 (103742513): proteasome 26S subunit, ATPase 3 [K03065]
Psmc5 (103744750): proteasome 26S subunit, ATPase 5 [K03066]
Tnf (103724452): tumor necrosis factor [K03156]
Tnfrsf1a (103727530): TNF receptor superfamily member 1A [K03158]
Traf2 (103741188): TNF receptor associated factor 2 [K03173; EC 2.3.2.27]
Eif2s1 (103749287): eukaryotic translation initiation factor 2 subunit alpha [K03237]
Cat (103749495): catalase [K03781; EC 1.11.1.6]
ND1 (15088436): NADH dehydrogenase subunit 1 [K03878; EC 7.1.1.2]
ND2 (15088424): NADH dehydrogenase subunit 2 [K03879; EC 7.1.1.2]
ND3 (15088430): NADH dehydrogenase subunit 3 [K03880; EC 7.1.1.2]
ND4 (15088432): NADH dehydrogenase subunit 4 [K03881; EC 7.1.1.2]
ND4L (15088431): NADH dehydrogenase subunit 4L [K03882; EC 7.1.1.2]
ND5 (15088433): NADH dehydrogenase subunit 5 [K03883; EC 7.1.1.2]
ND6 (15088434): NADH dehydrogenase subunit 6 [K03884; EC 7.1.1.2]
Ndufs1 (103744430): NADH:ubiquinone oxidoreductase core subunit S1 [K03934; EC 7.1.1.2]
Ndufs2 (103745951): NADH:ubiquinone oxidoreductase core subunit S2 [K03935; EC 7.1.1.2]
Ndufs3 (103742520): NADH:ubiquinone oxidoreductase core subunit S3 [K03936; EC 7.1.1.2]
Ndufs4 (103734046): NADH:ubiquinone oxidoreductase subunit S4 [K03937]
Ndufs5 (103747711): NADH:ubiquinone oxidoreductase subunit S5 [K03938]
Ndufs6 (103749679): NADH:ubiquinone oxidoreductase subunit S6 [K03939]
Ndufs7 (103737329): NADH:ubiquinone oxidoreductase core subunit S7 [K03940; EC 7.1.1.2]
Ndufs8 (103744515): NADH:ubiquinone oxidoreductase core subunit S8 [K03941; EC 7.1.1.2]
Ndufv1 (103725598): NADH:ubiquinone oxidoreductase core subunit V1 [K03942; EC 7.1.1.2]
103735420: NADH dehydrogenase [ubiquinone] flavoprotein 2, mitochondrial [K03943; EC 7.1.1.2]
103740029: NADH dehydrogenase [ubiquinone] flavoprotein 2, mitochondrial-like [K03943; EC 7.1.1.2]
103743266: NADH dehydrogenase [ubiquinone] flavoprotein 2, mitochondrial-like [K03943; EC 7.1.1.2]
Ndufv3 (103729334): NADH:ubiquinone oxidoreductase subunit V3 [K03944]
Ndufa1 (103742966): NADH:ubiquinone oxidoreductase subunit A1 [K03945]
Ndufa2 (103736048): NADH:ubiquinone oxidoreductase subunit A2 [K03946]
Ndufa3 (103729672): NADH:ubiquinone oxidoreductase subunit A3 [K03947]
Coxfa4l2 (103742923): NDUFA4, mitochondrial complex associated like 2 [K03948]
Coxfa4 (103751157): NDUFA4, mitochondrial complex associated [K03948]
Ndufa5 (103727080): NADH:ubiquinone oxidoreductase subunit A5 [K03949]
Ndufa6 (103743456): NADH:ubiquinone oxidoreductase subunit A6 [K03950]
Ndufa7 (103743314): NADH:ubiquinone oxidoreductase subunit A7 [K03951]
Ndufa8 (103734483): NADH:ubiquinone oxidoreductase subunit A8 [K03952]
Ndufa9 (103727540): NADH:ubiquinone oxidoreductase subunit A9 [K03953]
Ndufa10 (103730827): NADH:ubiquinone oxidoreductase subunit A10 [K03954]
Ndufab1 (103742733): NADH:ubiquinone oxidoreductase subunit AB1 [K03955]
Ndufa11 (103737201): NADH:ubiquinone oxidoreductase subunit A11 [K03956]
Ndufb2 (103726106): NADH:ubiquinone oxidoreductase subunit B2 [K03958]
Ndufb3 (103738676): NADH:ubiquinone oxidoreductase subunit B3 [K03959]
Ndufb4 (103741953): NADH:ubiquinone oxidoreductase subunit B4 [K03960]
Ndufb5 (103738589): NADH:ubiquinone oxidoreductase subunit B5 [K03961]
Ndufb6 (103748443): NADH:ubiquinone oxidoreductase subunit B6 [K03962]
Ndufb7 (103751840): NADH:ubiquinone oxidoreductase subunit B7 [K03963]
Ndufb8 (103743985): NADH:ubiquinone oxidoreductase subunit B8 [K03964]
Ndufb9 (103743906): NADH:ubiquinone oxidoreductase subunit B9 [K03965]
Ndufb10 (103752441): NADH:ubiquinone oxidoreductase subunit B10 [K03966]
Ndufc1 (103742366): NADH:ubiquinone oxidoreductase subunit C1 [K03967]
Ndufc2 (103742997): NADH dehydrogenase [ubiquinone] 1 subunit C2 [K03968]
Ppp3ca (103728037): protein phosphatase 3 catalytic subunit alpha [K04348; EC 3.1.3.16]
Ppp3cb (103736944): protein phosphatase 3 catalytic subunit beta [K04348; EC 3.1.3.16]
Ppp3cc (103747869): protein phosphatase 3 catalytic subunit gamma [K04348; EC 3.1.3.16]
Atf4 (103748563): activating transcription factor 4 [K04374]
Rac1 (103726484): ras-related C3 botulinum toxin substrate 1 (rho family, small GTP binding protein Rac1) [K04392]
Casp9 (103725336): caspase 9 [K04399; EC 3.4.22.62]
Map3k5 (103724902): mitogen-activated protein kinase kinase kinase 5 [K04426; EC 2.7.11.25]
Map2k3 (103724822): mitogen-activated protein kinase kinase 3 [K04432; EC 2.7.12.2]
Map2k6 (103742218): mitogen-activated protein kinase kinase 6 [K04433; EC 2.7.12.2]
Mapk12 (103735473): mitogen-activated protein kinase 12 [K04441; EC 2.7.11.24]
Mapk11 (103735474): mitogen-activated protein kinase 11 [K04441; EC 2.7.11.24]
Mapk13 (103739659): mitogen-activated protein kinase 13 [K04441; EC 2.7.11.24]
Mapk14 (103739660): mitogen-activated protein kinase 14 [K04441; EC 2.7.11.24]
Tp53 (103752115): tumor protein p53 [K04451]
Ddit3 (103742913): DNA damage inducible transcript 3 [K04452]
Ubqln1 (103725898): ubiquilin 1 [K04523]
Ubqln2 (103730939): ubiquilin 2 [K04523]
103732072: ubiquilin-3 [K04523]
Ubqln4 (103750657): ubiquilin 4 [K04523]
103729225: E3 ubiquitin-protein ligase parkin-like [K04556; EC 2.3.2.31]
Park2 (103737054): E3 ubiquitin-protein ligase parkin [K04556; EC 2.3.2.31]
Sod1 (103736472): superoxide dismutase 1 [K04565; EC 1.15.1.1]
Ccs (103725562): copper chaperone for superoxide dismutase [K04569]
Bcl2l1 (103731080): BCL2 like 1 [K04570]
Nefl (103748085): neurofilament light [K04572]
Nefm (103748075): neurofilament medium [K04573]
Nefh (103740466): neurofilament heavy [K04574]
Als2 (103741649): ALS2, alsin Rho guanine nucleotide exchange factor [K04575]
Hap1 (103735867): huntingtin associated protein 1 [K04647]
Dctn1 (103726999): dynactin subunit 1 [K04648]
Bid (103745898): BH3 interacting domain death agonist [K04726]
Itpr3 (103739696): inositol 1,4,5-trisphosphate receptor type 3 [K04960]
Erbb4 (103744489): erb-b2 receptor tyrosine kinase 4 [K05085; EC 2.7.10.1]
Tnfrsf1b (103747487): TNF receptor superfamily member 1B [K05141]
Gria1 (103741511): glutamate ionotropic receptor AMPA type subunit 1 [K05197]
Gria2 (103751007): glutamate ionotropic receptor AMPA type subunit 2 [K05198]
Grin1 (103732604): glutamate ionotropic receptor NMDA type subunit 1 [K05208]
Grin2a (103731589): glutamate ionotropic receptor NMDA type subunit 2A [K05209]
Grin2b (103737584): glutamate ionotropic receptor NMDA type subunit 2B [K05210]
Grin2c (103732757): glutamate ionotropic receptor NMDA type subunit 2C [K05211]
Grin2d (103743747): glutamate ionotropic receptor NMDA type subunit 2D [K05212]
Tbk1 (103730726): TANK binding kinase 1 [K05410; EC 2.7.11.10]
Nrg1 (103743577): neuregulin 1 [K05455]
Nrg2 (103743077): neuregulin 2 [K05456]
Nrg3 (103736136): neuregulin 3 [K05457]
Nrg4 (108490219): neuregulin 4 [K05458]
Slc1a2 (103749503): solute carrier family 1 (glial high affinity glutamate transporter), member 2 [K05613]
Pink1 (103738564): PTEN induced putative kinase 1 [K05688; EC 2.7.11.1]
Actg1 (103730387): actin gamma 1 [K05692]
Actb (103748659): actin beta [K05692]
Pfn2 (103730738): profilin 2 [K05759]
103732352: profilin-2-like [K05759]
Pfn3 (103732365): profilin 3 [K05759]
103743170: profilin-2-like [K05759]
Pfn4 (103746532): profilin family member 4 [K05759]
Pfn1 (103752201): profilin 1 [K05759]
Vdac1 (103729749): voltage dependent anion channel 1 [K05862]
Ppp3r1 (103734750): protein phosphatase 3 regulatory subunit B, alpha [K06268]
Ppp3r2 (103749104): calcineurin subunit B type 2 [K06268]
Adrm1 (103742236): adhesion regulating molecule 1 [K06691]
Psmd9 (103739061): proteasome 26S subunit, non-ATPase 9 [K06693]
Mtor (103732897): mechanistic target of rapamycin [K07203; EC 2.7.11.1]
Tubal3 (103725897): tubulin alpha like 3 [K07374]
Tuba4a (103727749): tubulin alpha 4a [K07374]
103733937: tubulin alpha-1B chain [K07374]
Tuba8 (103745161): tubulin alpha 8 [K07374]
103745382: tubulin alpha-3 chain-like [K07374]
108489984: tubulin alpha-1B chain-like [K07374]
108491798: tubulin alpha-3 chain [K07374]
Tubb4b (103732593): tubulin beta 4B class IVb [K07375]
Tubb2b (103732934): tubulin beta 2B class IIb [K07375]
103732935: tubulin beta-2A chain [K07375]
Tubb6 (103735435): tubulin beta 6 class V [K07375]
Tubb4a (103737184): tubulin beta 4A class IVa [K07375]
Tubb (103740575): tubulin beta class I [K07375]
Tubb3 (103741388): tubulin beta 3 class III [K07375]
Tubb1 (103741445): tubulin beta 1 class VI [K07375]
Prph (103745592): peripherin [K07607]
Rab1a (103748102): RAB1A, member RAS oncogene family [K07874]
Rab5a (103734275): RAB5A, member RAS oncogene family [K07887]
Rab8a (103726929): RAB8A, member RAS oncogene family [K07901]
Rab39b (103741296): RAB39B, member RAS oncogene family [K07925]
Ulk2 (103727512): unc-51 like autophagy activating kinase 2 [K08269; EC 2.7.11.1]
Atg13 (103742493): autophagy related 13 [K08331]
Pik3r4 (103727284): phosphoinositide-3-kinase regulatory subunit 4 [K08333; EC 2.7.11.1]
Becn1 (103735917): beclin 1 [K08334]
Becn2 (103746908): beclin 2 [K08334]
103740800: cytochrome c [K08738]
103751785: cytochrome c [K08738]
Ern1 (103744745): endoplasmic reticulum to nucleus signaling 1 [K08852; EC 2.7.11.1, 3.1.26.-]
Eif2ak3 (103740131): eukaryotic translation initiation factor 2 alpha kinase 3 [K08860; EC 2.7.11.1]
Xbp1 (103734968): X-box binding protein 1 [K09027]
Atf6 (103746777): activating transcription factor 6 [K09054]
Tpr (103726654): translocated promoter region, nuclear basket protein [K09291]
Hspa5 (103727040): heat shock protein family A (Hsp70) member 5 [K09490; EC 5.6.1.10]
Kif5c (103727324): kinesin family member 5C [K10396; EC 5.6.1.3]
Kif5a (103742909): kinesin family member 5A [K10396; EC 5.6.1.3]
Kif5b (103748005): kinesin family member 5B [K10396; EC 5.6.1.3]
Klc2 (103725020): kinesin light chain 2 [K10407]
Klc1 (103727606): kinesin light chain 1 [K10407]
Klc4 (103730796): kinesin light chain 4 [K10407]
Klc3 (103749189): kinesin light chain 3 [K10407]
Dnah5 (103724656): dynein axonemal heavy chain 5 [K10408]
Dnah14 (103726293): dynein axonemal heavy chain 14 [K10408]
Dnah7 (103736145): dynein axonemal heavy chain 7 [K10408]
Dnah10 (103739019): dynein axonemal heavy chain 10 [K10408]
Dnah8 (103739720): dynein axonemal heavy chain 8 [K10408]
Dnah6 (103739812): dynein axonemal heavy chain 6 [K10408]
Dnah11 (103740848): dynein axonemal heavy chain 11 [K10408]
Dnah3 (103742755): dynein axonemal heavy chain 3 [K10408]
Dnah12 (103747005): dynein axonemal heavy chain 12 [K10408]
Dnah17 (103747303): dynein axonemal heavy chain 17 [K10408]
Dnah1 (103749041): dynein axonemal heavy chain 1 [K10408]
Dnah9 (103752055): dynein axonemal heavy chain 9 [K10408]
Dnah2 (103752236): dynein axonemal heavy chain 2 [K10408]
Dnai1 (103741572): dynein axonemal intermediate chain 1 [K10409]
Dnali1 (103747689): dynein axonemal light intermediate chain 1 [K10410]
Dnal1 (103747380): dynein axonemal light chain 1 [K10411]
Dnal4 (103748577): dynein axonemal light chain 4 [K10412]
Dctn2 (103742910): dynactin subunit 2 [K10424]
Dctn3 (103741566): dynactin subunit 3 [K10425]
Dctn4 (103747090): dynactin subunit 4 [K10426]
Dctn5 (103746930): dynactin subunit 5 [K10427]
Dctn6 (103733709): dynactin subunit 6 [K10428]
Map1lc3b (103740023): microtubule associated protein 1 light chain 3 beta [K10435]
Map1lc3a (103745871): microtubule associated protein 1 light chain 3 alpha [K10435]
Setx (103742844): senataxin [K10706; EC 5.6.2.5, 5.6.2.3]
Vapb (103741569): VAMP associated protein B and C [K10707]
Sem1 (103751713): SEM1, 26S proteasome complex subunit [K10881]
Dnai2 (103732796): dynein axonemal intermediate chain 2 [K11143]
Ndufb11 (103726494): NADH:ubiquinone oxidoreductase subunit B11 [K11351]
Ndufa12 (103733271): NADH:ubiquinone oxidoreductase subunit A12 [K11352]
Ndufa13 (103726834): NADH:ubiquinone oxidoreductase subunit A13 [K11353]
Hdac6 (103741648): histone deacetylase 6 [K11407; EC 3.5.1.98]
Tomm40l (103745947): mitochondrial import receptor subunit TOM40 [K11518]
Tomm40 (103749169): mitochondrial import receptor subunit TOM40 [K11518]
Derl1 (103738157): derlin 1 [K11519]
103743862: Derlin-1 [K11519]
Ranbp2 (103745619): E3 SUMO-protein ligase RanBP2 [K12172; EC 2.3.2.-]
Chmp2b (103733425): charged multivesicular body protein 2B [K12192]
Tank (103744084): TRAF family member-associated NF-kappa-B activator [K12650]
Hnrnpa1 (103738899): heterogeneous nuclear ribonucleoprotein A1 [K12741]
103748244: heterogeneous nuclear ribonucleoprotein A1-like [K12741]
Hnrnpa3 (103751780): heterogeneous nuclear ribonucleoprotein A3 [K12741]
Alyref (103730234): Aly/REF export factor [K12881]
Ncbp1 (103745703): nuclear cap binding protein subunit 1 [K12882]
Srsf3 (103739653): serine and arginine rich splicing factor 3 [K12892]
Srsf7 (103732806): serine and arginine rich splicing factor 7 [K12896]
Fus (103726321): FUS RNA binding protein [K13098]
Hnrnpa2b1 (103740807): heterogeneous nuclear ribonucleoprotein A2/B1 [K13158]
Matr3 (103743093): matrin 3 [K13213]
Nos1 (103745523): nitric oxide synthase 1 [K13240; EC 1.14.13.39]
Nos2 (103724501): nitric oxide synthase 2 [K13241; EC 1.14.13.39]
Vcp (103741554): valosin containing protein [K13525]
Sec13 (103751437): SEC13 homolog, nuclear pore and COPII coat complex component [K14004]
103724746: nuclear RNA export factor 2-like [K14284]
103724751: nuclear RNA export factor 2-like [K14284]
Nxf3 (103733667): nuclear RNA export factor 3 [K14284]
Nxf1 (103737663): nuclear RNA export factor 1 [K14284]
103746221: nuclear RNA export factor 2-like [K14284]
Nxt1 (103737360): nuclear transport factor 2 like export factor 1 [K14285]
Nxt2 (103750025): nuclear transport factor 2 like export factor 2 [K14285]
Nup50 (103743424): nucleoporin 50 [K14295]
Nup153 (103745163): nucleoporin 153 [K14296]
Nup98 (103750821): nucleoporin 98 [K14297]
Rae1 (103741631): ribonucleic acid export 1 [K14298]
Seh1l (108491304): SEH1 like nucleoporin [K14299]
Nup133 (103744115): nucleoporin 133 [K14300]
Nup107 (103745077): nucleoporin 107 [K14301]
Nup37 (103733727): nucleoporin 37 [K14302]
Nup160 (103742528): nucleoporin 160 [K14303]
Nup85 (103732736): nucleoporin 85 [K14304]
Nup43 (103731912): nucleoporin 43 [K14305]
Nup62 (103743687): nucleoporin 62 [K14306]
Nup62cl (103750040): nucleoporin 62 C-terminal like [K14306]
Nup58 (103727179): nucleoporin 58 [K14307]
Nup54 (103742449): nucleoporin 54 [K14308]
Nup93 (103735597): nucleoporin 93 [K14309]
Nup205 (103726071): nucleoporin 205 [K14310]
Nup188 (103727968): nucleoporin 188 [K14311]
Nup155 (103741323): nucleoporin 155 [K14312]
Nup35 (103729863): nucleoporin 35 [K14313]
Nup210 (103730370): nucleoporin 210 [K14314]
Nup210l (103751644): nucleoporin 210 like [K14314]
Ndc1 (103734120): NDC1 transmembrane nucleoporin [K14315]
Pom121l2 (103728686): POM121 transmembrane nucleoporin like 2 [K14316]
103746247: nuclear envelope pore membrane protein POM 121-like [K14316]
Nup214 (103727678): nucleoporin 214 [K14317]
Nup88 (103752211): nucleoporin 88 [K14318]
Sqstm1 (103749374): sequestosome 1 [K14381]
Actr1b (103738096): ARP1 actin-related protein 1 homolog B, centractin beta [K16575]
Actr1a (103744024): ARP1 actin-related protein 1 homolog A, centractin alpha [K16575]
Actr10 (103739203): actin-related protein 10 homolog [K16576]
Ang (103733660): angiogenin [K16631; EC 3.1.27.-]
Anxa7 (103736946): annexin A7 [K17095]
Anxa11 (103747432): annexin A11 [K17095]
Rb1cc1 (103740312): RB1 inducible coiled-coil 1 [K17589]
Atg14 (103739217): autophagy related 14 [K17889]
Atg2b (103727665): autophagy related 2B [K17906]
Atg2a (103738773): autophagy related 2A [K17906]
Wipi1 (103742212): WD repeat domain, phosphoinositide interacting 1 [K17908]
Wipi2 (103748663): WD repeat domain, phosphoinositide interacting 2 [K17908]
Ambra1 (103748789): autophagy and beclin 1 regulator 1 [K17985]
Gle1 (103742856): GLE1, RNA export mediator [K18723]
Spg11 (103746842): spatacsin [K19026]
Atg101 (103739581): autophagy related 101 [K19730]
Optn (103746370): optineurin [K19946]
Sigmar1 (103741564): sigma non-opioid intracellular receptor [K20719]
Mcu (103736958): mitochondrial calcium uniporter [K20858]
Nrbf2 (103737478): nuclear receptor binding factor 2 [K21246]
Ulk1 (103750609): unc-51 like autophagy activating kinase 1 [K21357; EC 2.7.11.1]
Chchd10 (103740072): coiled-coil-helix-coiled-coil-helix domain-containing protein 10 [K22759]
Fig4 (103749554): phosphatidylinositol 3,5-bisphosphate 5-phosphatase [K22913; EC 3.1.3.-]
Tardbp (103732929): TAR DNA binding protein [K23600]
C9orf72 (103730681): chromosome unknown C9orf72 homolog [K23609]
Wdr41 (103752264): WD repeat domain 41 [K23610]
Smcr8 (103724827): Smith-Magenis syndrome chromosome region, candidate 8 [K23611]
Atxn2l (103726402): ataxin 2 like [K23625]
Atxn2 (103745576): ataxin 2 [K23625]
